A KEGG organism pathway
Organism: Thermohahella caldifontis (Prokaryotes > Bacteria > other Gammaproteobacteria > Thermohahella)
Genes are placed on KEGG's reference pathway by orthology. The organism may not use every step.
Only part of this genome's gene assignments is listed here.

Reaction sequence 1:
(1) L-Serine => O-Acetyl-L-serine. L-Serine + Acetyl-CoA <=> O-Acetyl-L-serine + CoA (R00586, EC 2.3.1.30). Catalysed by serine O-acetyltransferase: cysE (AAIA72_05675).
(2) O-Acetyl-L-serine + Hydrogen sulfide => L-Cysteine. O-Acetyl-L-serine + Hydrogen sulfide <=> L-Cysteine + Acetate (R00897, EC 2.5.1.47). Catalysed by cysteine synthase: AAIA72_07400.

Further reactions:
  Sulfate <=> Adenylyl sulfate. ATP + Sulfate <=> Diphosphate + Adenylyl sulfate (R00529, EC 2.7.7.4). Catalysed by sulfate adenylyltransferase subunit 1: cysN (AAIA72_01660); sulfate adenylyltransferase subunit 2: cysD (AAIA72_01665).
  3'-Phosphoadenylyl sulfate => Sulfite. Thioredoxin + 3'-Phosphoadenylyl sulfate <=> Thioredoxin disulfide + Sulfite + Adenosine 3',5'-bisphosphate (R02021, EC 1.8.4.8). Catalysed by phosphoadenosine phosphosulfate reductase: AAIA72_04895.
  3-(Methylthio)propanoyl-CoA => 3-(Methylthio)acryloyl-CoA. 3-(Methylthio)propanoyl-CoA + Acceptor <=> 3-(Methylthio)acryloyl-CoA + Reduced acceptor (R11130, EC 1.3.99.41). Catalysed by 3-(methylsulfanyl)propanoyl-CoA dehydrogenase: AAIA72_09195.
  3'-Phosphoadenylyl sulfate => Adenylyl sulfate. 3'-Phosphoadenylyl sulfate + H2O <=> Adenylyl sulfate + Orthophosphate (R00508, EC 3.1.3.7). Catalysed by 3'(2'), 5'-bisphosphate nucleotidase: cysQ (AAIA72_13245).
  L-Homoserine => O-Succinyl-L-homoserine. Succinyl-CoA + L-Homoserine <=> CoA + O-Succinyl-L-homoserine (R01777, EC 2.3.1.46). Catalysed by homoserine O-acetyltransferase/O-succinyltransferase: AAIA72_13495.

Name of this pathway: Sulfur metabolism - Thermohahella caldifontis
KEGG pathway tcd00920
Class: Metabolism > Energy metabolism

Modules complete in this genome:
  Cysteine biosynthesis, serine => cysteine (M00021)
